Acetoin degradation in Nocardioides marmorisolisilvae

Class: Ketone degradation. Proteins placed by automatic annotation (unreviewed entries).

Other members. Genes: EFL95_02205 (A0A3N0E0A2)
